Organism: Halorubrum xinjiangense. Proteins placed by automatic annotation (unreviewed entries).

Member: glycine hydroxymethyltransferase (EC 2.1.2.1). Genes: glyA (SAMN04488067_102228, A0A1G7IYI0)
  (6R)-5,10-methylene-5,6,7,8-tetrahydrofolate + glycine + H2O = (6S)-5,6,7,8-tetrahydrofolate + L-serine [RHEA:15481]
Member: methenyltetrahydrofolate cyclohydrolase (EC 3.5.4.9); methylenetetrahydrofolate dehydrogenase (NADP(+)) (EC 1.5.1.5). Genes: folD (SAMN04488067_104149, A0A1G7KYX7)
  (6R)-5,10-methenyltetrahydrofolate + H2O = (6R)-10-formyltetrahydrofolate + H(+) [RHEA:23700]
  (6R)-5,10-methylene-5,6,7,8-tetrahydrofolate + NADP(+) = (6R)-5,10-methenyltetrahydrofolate + NADPH [RHEA:22812]

Pathway: tetrahydrofolate interconversion (one-carbon metabolism) in Halorubrum xinjiangense.
